Haecon_GEMv03 (haecon-GEM): Pentose and glucuronate interconversions
Organism: Haemonchus contortus
13 reactions and 9 genes.

reaction | equation | compartment | EC | gene rule | PMID
xylitol:NADP+ oxidoreductase | D-xylose + H+ + NADPH <-> NADP+ + xylitol | cytosol | 1.1.1.21 | V3C99_000626 or V3C99_006736 or V3C99_007720 | -
xylitol:NAD+ 2-oxidoreductase (D-xylulose-forming) | NAD+ + xylitol -> D-xylulose + H+ + NADH | cytosol | 1.1.1.9 | V3C99_016930 | -
ATP:D-xylulose 5-phosphotransferase | ADP + D-xylulose-5-phosphate + H+ <-> ATP + D-xylulose | cytosol | 2.7.1.17 | V3C99_002403 | -
L-Arabitol:NADP+ 1-oxidoreductase | H+ + L-arabinose + NADPH -> L-arabitol + NADP+ | cytosol | 1.1.1.21, 1.1.1.2 | V3C99_000626 or V3C99_006736 or V3C99_007720 | -
L-arabinitol:NAD+ 4-oxidoreductase (L-xylulose-forming) | H+ + L-xylulose + NADH <-> L-arabitol + NAD+ | cytosol | - | - | -
L-gulonate:NADP+ 6-oxidoreductase | glucuronate + H+ + NADPH <-> L-gulonate + NADP+ | endoplasmic reticulum | - | V3C99_000626 or V3C99_006736 or V3C99_007720 | -
L-Gulonate:NAD+ 3-oxidoreductase | 3-dehydro-L-gulonate + H+ + NADH <-> L-gulonate + NAD+ | cytosol | - | V3C99_005752 | -
L-gulonate:NADP+ 6-oxidoreductase | glucuronate + H+ + NADPH <-> L-gulonate + NADP+ | cytosol | 1.1.1.2 | V3C99_000626 or V3C99_006736 or V3C99_007720 | 1748675
3-Dehydro-L-gulonate carboxy-lyase | 3-dehydro-L-gulonate + H+ <-> CO2 + L-xylulose | cytosol | - | - | -
Xylitol:NADP+ 4-oxidoreductase (L-xylulose-forming) | H+ + L-xylulose + NADPH -> NADP+ + xylitol | cytosol | 1.1.1.10 | V3C99_014409 | 28341, 4397414, 6821187
MAR08727 | H2O + UDP-glucuronate -> D-glucuronate 1-phosphate + 2 H+ + UMP | cytosol | 2.4.1.117 | V3C99_014324 | -
MAR08728 | D-glucuronate 1-phosphate + H2O -> glucuronate + Pi | cytosol | - | - | -
UDP-glucuronate glucuronohydrolase | H2O + UDP-glucuronate -> glucuronate + H+ + UDP | cytosol | 4.1.1.35 | V3C99_006636 | -

Genes: V3C99_014409, V3C99_000626, V3C99_006736, V3C99_007720, V3C99_016930, V3C99_002403, V3C99_005752, V3C99_014324, V3C99_006636